SEPHS2: predicted functional interactions
Reactome functional interaction network. Organism: Homo sapiens.

- SEPHS2 has a predicted functional interaction (classifier score) with SEPHS1 (0.96).